Organism: Solanum tuberosum
Source: PotatoCyc table of 20230103 (computationally predicted pathway/genome database)

Reaction steps:
1. benzyl alcohol + acetyl-CoA => benzyl acetate + coenzyme A (EC 2.3.1.224)
   enzyme: acetyl-coenzyme A:acetyl alcohol acetyltransferase, encoded by Soltu.DM.01G044800, Soltu.DM.01G044820, Soltu.DM.04G006340, Soltu.DM.07G020490, Soltu.DM.08G020050, Soltu.DM.09G021650, Soltu.DM.09G021660, Soltu.DM.12G022700
   enzyme: acetyl-CoA-benzylalcohol acetyltransferase, encoded by Soltu.DM.06G009670, Soltu.DM.05G026230, Soltu.DM.04G037560, Soltu.DM.04G025710, Soltu.DM.03G011570, Soltu.DM.03G002480, Soltu.DM.03G002470, Soltu.DM.03G002460, Soltu.DM.03G002450, Soltu.DM.02G019010
2. benzyl alcohol + benzoyl-CoA => benzyl benzoate + coenzyme A (EC 2.3.1.196)
   enzyme: benzoyl-CoA:benzyl alcohol benzoyltransferase, encoded by Soltu.DM.01G010510, Soltu.DM.01G010540, Soltu.DM.07G016950, Soltu.DM.07G016960, Soltu.DM.07G016970, Soltu.DM.08G003140, Soltu.DM.08G006010, Soltu.DM.11G012280
3. S-adenosyl-L-methionine + salicylate => methylsalicylate + S-adenosyl-L-homocysteine (EC 2.1.1.274)
   enzyme: salicylate 1-O-methyltransferase, encoded by Soltu.DM.01G029000, Soltu.DM.01G029320, Soltu.DM.01G029340, Soltu.DM.01G029350, Soltu.DM.01G029380, Soltu.DM.01G029390, Soltu.DM.02G024780, Soltu.DM.05G023620, Soltu.DM.09G028590, Soltu.DM.09G028600, Soltu.DM.10G009850
4. S-adenosyl-L-methionine + benzoate => methyl benzoate + S-adenosyl-L-homocysteine (EC 2.1.1.273)
   enzyme: S-adenosyl-L-methionine:benzoic acid carboxymethyltransferase, encoded by Soltu.DM.02G024780, Soltu.DM.09G028590

Genes (37): Soltu.DM.01G044800, Soltu.DM.01G044820, Soltu.DM.04G006340, Soltu.DM.07G020490, Soltu.DM.08G020050, Soltu.DM.09G021650, Soltu.DM.09G021660, Soltu.DM.12G022700, Soltu.DM.06G009670, Soltu.DM.05G026230, Soltu.DM.04G037560, Soltu.DM.04G025710, Soltu.DM.03G011570, Soltu.DM.03G002480, Soltu.DM.03G002470, Soltu.DM.03G002460, Soltu.DM.03G002450, Soltu.DM.02G019010, Soltu.DM.01G010510, Soltu.DM.01G010540, Soltu.DM.07G016950, Soltu.DM.07G016960, Soltu.DM.07G016970, Soltu.DM.08G003140, Soltu.DM.08G006010, Soltu.DM.11G012280, Soltu.DM.01G029000, Soltu.DM.01G029320, Soltu.DM.01G029340, Soltu.DM.01G029350, Soltu.DM.01G029380, Soltu.DM.01G029390, Soltu.DM.02G024780, Soltu.DM.05G023620, Soltu.DM.09G028590, Soltu.DM.09G028600, Soltu.DM.10G009850

This is the pathway volatile benzenoid biosynthesis I (ester formation)

Identifier: PWY-4203
Pathway class: Volatile Benzenoid Biosynthesis
Evidence in the reference record: author statement, experimental
References: PMID 15326281, 12732318, 9489012, 14617060, 12226525

Summary (from the reference record of this pathway):
General information: A broad variety of volatile ester compounds have been found to constitute components of complex cocktails in numerous plants emitted to serve in both reproductive and vegetative processes. More than 1.000 low-molecular-weight organic compounds have been identified to date [PMID 15326281], most of them components of floral scents. The flower volatiles function as pollinator attractants but may also be involved in defense mechanism, such as airborne signals to attract natural predators of herbivores [PMID 12732318], to directly repel herbivores or to activate defense-related genes in neighboring plants or healthy tissue in infected plants. Methylbenzoate, methylsalicylate, benzylbenzoate and benzylacetate are found and investigated in floral scents of Clarkia breweri and Arabidopsis thaliana. Together with cinnamoic esters, terpenoids, fatty acid derivatives, C5-branched compounds, and various nitrogen and sulfur containing compounds [PMID 15326281] benzenoid esters form the core of physiologically active volatiles in plants. Certain volatiles such as methylsalicylate and methyl jasmonate (jasmonic acid biosynthesis) are also thought to be involved in cell-to-cell signaling. Special information: The acetyl CoA:acetyl alcohol acetyltransferase (BEAT) catalyzes the formation of benzylacetate in Clarkia breweri which represents 20 to 40% of the total scent output of this plant. Two other major volatiles benzylbenzoate and methylsalicylate account for 5% each of the scent [PMID 9489012]. In Arabidopsis thaliana the emission of methylsalicylate and methylbenzoate has been observed as a response to biotic and abiotic stress. The enzyme(s) catalyzing those reactions SAMT (salicylic acid methyltransferase) and BAMT (benzoic acid methyltransferase) - together with the THeobromine synthase termed as SABATH family - represent a structural related group with no significant sequence similarity to other methyltransferases. The Arabidopsis thaliana gene AtBSMT1 and its ortholog in Arabidopsis lyrata (AlBSMT1) can use both substrates (salicylic acid, benzoic acid) but express different substrate affinities [PMID 14617060]. Benzoyl-coenzyme A (CoA):benzyl alcohol benzoyl transferase (BEBT) identified from Clarkia breweri catalyzes the formation of benzylbenzoate (a major volatile) with a broader substrate specificity towards other alcohols and acetyl CoAs. Interestingly, the most similar protein to BEBT found in Arabidopsis does not accept benzoyl CoA but catalyzes the formation of cis-3-hexen-1-yl acetate, another green-leaf volatile using acetyl CoA as substrate [PMID 12226525].
